Organism: Pseudomonas silesiensis. Proteins placed by automatic annotation (unreviewed entries).

Sub-pathway: 5-oxo-4,5-dihydro-2-furylacetate from catechol
Step 1 of 3: catechol 1,2-dioxygenase (EC 1.13.11.1). Genes: PMA3_10960 (A0A191YRW8)
  catechol + O2 = cis,cis-muconate + 2 H(+) [RHEA:23852]
Step 3 of 3: muconolactone Delta-isomerase (EC 5.3.3.4). Genes: PMA3_10955 (A0A191YS90)
  (S)-muconolactone = (4,5-dihydro-5-oxofuran-2-yl)-acetate [RHEA:12348]

Sub-pathway: acetyl-CoA and succinyl-CoA from 3-oxoadipate
Step 1 of 2: 3-oxoadipate CoA-transferase (EC 2.8.3.6). Genes: PMA3_05385 (A0A191YP10), PMA3_05390 (A0A191YPI1), PMA3_17400 (A0A191YVB5), PMA3_17405 (A0A191YVT5), PMA3_11805 (A0A191Z2D7)
  3-oxoadipate + succinyl-CoA = 3-oxoadipyl-CoA + succinate [RHEA:12048]

Pathway: beta-ketoadipate pathway (aromatic compound metabolism) in Pseudomonas silesiensis.
